Organism: Fructilactobacillus lindneri DSM 20690 = JCM 11027. Proteins placed by automatic annotation (unreviewed entries).

Sub-pathway: glutathione from L-cysteine and L-glutamate
Step 1 of 2: glutamate--cysteine ligase (EC 6.3.2.2). Genes: IV52_GL000488 (A0A0R2JPL0)
  L-cysteine + L-glutamate + ATP = gamma-L-glutamyl-L-cysteine + ADP + phosphate + H(+) [RHEA:13285]

Pathway: glutathione biosynthesis (sulfur metabolism) in Fructilactobacillus lindneri DSM 20690 = JCM 11027.
